Organism: Carpinus fangiana
Source: MapMan bin assignment (PLAZA 5.0)

Genes assigned to this bin (1):
- Cfa017053

MapMan bin: Cell wall organisation > sporopollenin > exine wall formation > primexine deposition factor (NPU)
Identifier: 21.8.3.3
Parent bin: Cell wall organisation > sporopollenin > exine wall formation
